One subsystem of 2739433.3 (emmamglass/ProbioticsAndWomensHealth), a genome-scale metabolic model of Erythrobacter mangrovi: 39 reactions.
The model file names no subsystems; reactions are grouped by the subsystem or pathway that their identifiers have in BiGG, VMH, KEGG or MetaCyc, so a group may be only a fragment of its pathway.

1. Chloride/Proton Antiport
   2 Cl- [extracellular] + H+ [extracellular] ⇌ H+ [cytosol] + 2 Cl- [cytosol]

2. Cotransport of L-histidine and H+
   2 L-Histidine [extracellular] + 2 H+ [extracellular] ⇌ 2 H+ [cytosol] + 2 L-Histidine [cytosol]

3. TRANS-RXN0-240.cp
   BIOT [extracellular] ⇌ BIOT [cytosol]

4. manganese transport in via permease (no H+)
   Mn2+ [extracellular] ⇌ Mn2+ [cytosol]

5. Nicotinamide acid uptake
   Nicotinamide [extracellular] ⇌ Nicotinamide [cytosol]

6. magnesium transport in/out via permease (no H+), EC 1.A.35.-.-
   Mg [extracellular] ⇌ Mg [cytosol]

7. deoxyadenosine transport via diffusion (extracellular to periplasm)
   Deoxyadenosine [extracellular] ⇌ Deoxyadenosine [cytosol]

8. Riboflavin reversible mitochondrial transport
   Riboflavin [extracellular] ⇌ Riboflavin [cytosol]

9. Folate Transport (Plasma Membrane)
   Folate [extracellular] ⇌ Folate [cytosol]

10. Cotransport of L-leucine and H+
   2 L-Leucine [extracellular] + 2 H+ [extracellular] ⇌ 2 H+ [cytosol] + 2 L-Leucine [cytosol]

11. Cotransport of L-methionine and H+
   2 L-Methionine [extracellular] + 2 H+ [extracellular] ⇌ 2 L-Methionine [cytosol] + 2 H+ [cytosol]

12. calcium (Ca+2) transport via diffusion (extracellular to periplasm)
   Ca2+ [extracellular] ⇌ Ca2+ [cytosol]

13. Mannose-6-phosphate transport via phosphate antiport (periplasm)
   D-mannose-6-phosphate [extracellular] + 2 Phosphate [extracellular] ⇌ 2 Phosphate [cytosol] + D-mannose-6-phosphate [cytosol]

14. MAN6P transport in/out via proton symport
   D-mannose-6-phosphate [extracellular] + H+ [extracellular] ⇌ H+ [cytosol] + D-mannose-6-phosphate [cytosol]

15. Pantothenate transport via diffusion (extracellular to periplasm)
   PAN [extracellular] ⇌ PAN [cytosol]

16. deoxycytidine transport via diffusion (extracellular to periplasm)
   Deoxycytidine [extracellular] ⇌ Deoxycytidine [cytosol]

17. ATP phosphohydrolase (polar-amino-acid-importing), EC 3.6.3.21
   L-Tyrosine [extracellular] + H2O [extracellular] + ATP [cytosol] → ADP [cytosol] + Phosphate [cytosol] + H+ [cytosol] + L-Tyrosine [cytosol]

18. L-tyrosine transport via diffusion (extracellular to periplasm)
   L-Tyrosine [extracellular] ⇌ L-Tyrosine [cytosol]

19. cobalt (Co+2) transport via diffusion (extracellular to periplasm)
   Co2+ [extracellular] ⇌ Co2+ [cytosol]

20. Tricarboxylate Transport Protein
   Citrate [extracellular] + Isocitrate [extracellular] ⇌ Citrate [cytosol] + Isocitrate [cytosol]

21. Cotransport of L-phenylalanine and H+
   2 L-Phenylalanine [extracellular] + 2 H+ [extracellular] ⇌ 2 L-Phenylalanine [cytosol] + 2 H+ [cytosol]

22. sulfate transport via sodium symport
   Sulfate [extracellular] + 2 Na+ [extracellular] ⇌ Sulfate [cytosol] + 2 Na+ [cytosol]

23. Thiamine transport via diffusion (extracellular to periplasm)
   Thiamin [extracellular] ⇌ Thiamin [cytosol]

24. Light_rxn_1
   2 NADPH [cytosol] + O2 [cytosol] + 14 H+ [cytosol] → 2 H2O [extracellular] + 2 NADP [cytosol] + 12 H+ [extracellular]

25. tryptophan uptake
   L-Tryptophan [extracellular] ⇌ L-Tryptophan [cytosol]

26. TRANS-RXN0-205.cp
   Pyridoxol [extracellular] ⇌ Pyridoxol [cytosol]

27. aspartate-glutamate peroxisomal shuttle
   L-Glutamate [extracellular] + L-Aspartate [extracellular] ⇌ L-Glutamate [cytosol] + L-Aspartate [cytosol]

28. L-Isoleucine Transport In Via Sodium Symport
   L-Isoleucine [extracellular] + Na+ [extracellular] ⇌ L-Isoleucine [cytosol] + Na+ [cytosol]

29. sodium independent glutamine/arginine exchange
   L-Arginine [extracellular] + L-Glutamine [extracellular] ⇌ L-Arginine [cytosol] + L-Glutamine [cytosol]

30. Asparagine/Na+ symporter
   L-Asparagine [extracellular] + Na+ [extracellular] ⇌ L-Asparagine [cytosol] + Na+ [cytosol]

31. Cotransport of L-glycine and H+
   2 Glycine [extracellular] + 2 H+ [extracellular] ⇌ 2 Glycine [cytosol] + 2 H+ [cytosol]

32. L-threonine  via sodium symport (periplasm)
   L-Threonine [extracellular] + Na+ [extracellular] ⇌ L-Threonine [cytosol] + Na+ [cytosol]

33. Cotransport of L-cysteine and H+
   2 H+ [extracellular] + 2 L-Cysteine [extracellular] ⇌ 2 H+ [cytosol] + 2 L-Cysteine [cytosol]

34. Cotransport of L-alanine and H+
   2 L-Alanine [extracellular] + 2 H+ [extracellular] ⇌ 2 L-Alanine [cytosol] + 2 H+ [cytosol]

35. L-Valine Transport In Via Sodium Symport
   L-Valine [extracellular] + Na+ [extracellular] ⇌ L-Valine [cytosol] + Na+ [cytosol]

36. Na+/Proline-L Symporter
   L-Proline [extracellular] + Na+ [extracellular] ⇌ L-Proline [cytosol] + Na+ [cytosol]

37. glucose 1-dehydrogenase (NADP) extracellular
   NADP [cytosol] + D-Glucose [extracellular] ⇌ NADPH [cytosol] + H+ [cytosol] + Gluconolactone [cytosol]

38. Cotransport of L-serine and H+
   2 L-Serine [extracellular] + 2 H+ [extracellular] ⇌ 2 L-Serine [cytosol] + 2 H+ [cytosol]

39. L-Lysine Transport Out Via Proton Antiport Reversible
   L-Lysine [extracellular] + H+ [extracellular] ⇌ L-Lysine [cytosol] + H+ [cytosol]

Subsystem: Transport